Organism: Leishmania martiniquensis. Proteins placed by automatic annotation (unreviewed entries).

Sub-pathway: S-adenosyl-L-methionine from L-methionine
Step 1 of 1: methionine adenosyltransferase (EC 2.5.1.6). Genes: LSCM1_03979 (A0A836GFE0)
  L-methionine + ATP + H2O = S-adenosyl-L-methionine + phosphate + diphosphate [RHEA:21080]

Pathway: S-adenosyl-L-methionine biosynthesis (amino-acid biosynthesis) in Leishmania martiniquensis.
